AGORA2 Flavonifractor plautii ERR1022312: Pentose phosphate pathway
Organism: Flavonifractor plautii ERR1022312
13 reactions and 18 genes.

reaction | equation | compartment | EC | gene rule | PMID
Deoxyribokinase | ATP + 2-deoxy-D-ribose => 2-deoxy-D-ribose 5-phosphate(2-) + ADP + proton | cytosol | 2.7.1.15 | ERR1022312.contigs.RAST.CDS.2550 | -
2-Deoxy-D-ribose-5-phosphate acetaldehyde-lyase | 2-deoxy-D-ribose 5-phosphate(2-) <=> Acetaldehyde + Glyceraldehyde 3-phosphate | cytosol | 4.1.2.4 | ERR1022312.contigs.RAST.CDS.4688 | -
2-dehydro-3-deoxy-D-gluconate-6-phosphate | 2-Dehydro-3-deoxy-D-gluconate 6-phosphate <=> Glyceraldehyde 3-phosphate + Pyruvate | cytosol | 4.1.2.14 | (ERR1022312.contigs.RAST.CDS.1376 or ERR1022312.contigs.RAST.CDS.940) and (ERR1022312.contigs.RAST.CDS.1376 or ERR1022312.contigs.RAST.CDS.940) | -
Transketolase | alpha-D-Ribose 5-phosphate + D-xylulose 5-phosphate(2-) <=> Glyceraldehyde 3-phosphate + Sedoheptulose 7-phosphate | cytosol | 2.2.1.1 | ERR1022312.contigs.RAST.CDS.3662 or ERR1022312.contigs.RAST.CDS.3661 | -
Transketolase | D-Erythrose 4-phosphate + D-xylulose 5-phosphate(2-) <=> D-Fructose 6-phosphate + Glyceraldehyde 3-phosphate | cytosol | 2.2.1.1 | ERR1022312.contigs.RAST.CDS.3662 or ERR1022312.contigs.RAST.CDS.3661 | -
ATPSedoheptulose 7-phosphate 1-phosphotransferase | ATP + Sedoheptulose 7-phosphate => ADP + proton + Sedoheptulose 1,7-bisphosphate | cytosol | 2.7.1.11 | ERR1022312.contigs.RAST.CDS.2975 or ERR1022312.contigs.RAST.CDS.1831 or ERR1022312.contigs.RAST.CDS.2030 or ERR1022312.contigs.RAST.CDS.1833 | -
Sedoheptulose 1,7-bisphosphate D-glyceraldehyde-3-phosphate-lyase | Sedoheptulose 1,7-bisphosphate <=> Dihydroxyacetone phosphate + D-Erythrose 4-phosphate | cytosol | 4.1.2.13 | ERR1022312.contigs.RAST.CDS.2974 or ERR1022312.contigs.RAST.CDS.4812 | -
Ribokinase | ATP + D-ribose => ADP + proton + alpha-D-Ribose 5-phosphate | cytosol | 2.7.1.15 | ERR1022312.contigs.RAST.CDS.2550 | -
Phosphoribosylpyrophosphate Synthetase | ATP + alpha-D-Ribose 5-phosphate <=> AMP + proton + 5-Phospho-alpha-D-ribose 1-diphosphate | cytosol | 2.7.6.1 | ERR1022312.contigs.RAST.CDS.2995 | -
Ribose-5-Phosphate Isomerase | alpha-D-Ribose 5-phosphate <=> D-ribulose 5-phosphate(2-) | cytosol | 5.3.1.6 | ERR1022312.contigs.RAST.CDS.2451 | -
Ribulose 5-Phosphate 3-Epimerase | D-ribulose 5-phosphate(2-) <=> D-xylulose 5-phosphate(2-) | cytosol | 5.1.3.1 | ERR1022312.contigs.RAST.CDS.2654 or ERR1022312.contigs.RAST.CDS.1618 | -
D-Xylulose 5-phosphate D-glyceraldehyde-3-phosphate-lyase | hydrogenphosphate + D-xylulose 5-phosphate(2-) => Acetyl phosphate + Glyceraldehyde 3-phosphate + Water | cytosol | 4.1.2.22 | ERR1022312.contigs.RAST.CDS.164 | -
Xylulokinase | ATP + D-xylulose => ADP + proton + D-xylulose 5-phosphate(2-) | cytosol | 2.7.1.17 | ERR1022312.contigs.RAST.CDS.1377 | -

Genes: ERR1022312.contigs.RAST.CDS.2550, ERR1022312.contigs.RAST.CDS.4688, ERR1022312.contigs.RAST.CDS.1376, ERR1022312.contigs.RAST.CDS.940, ERR1022312.contigs.RAST.CDS.2974, ERR1022312.contigs.RAST.CDS.4812, ERR1022312.contigs.RAST.CDS.2975, ERR1022312.contigs.RAST.CDS.1831, ERR1022312.contigs.RAST.CDS.2030, ERR1022312.contigs.RAST.CDS.1833, ERR1022312.contigs.RAST.CDS.2995, ERR1022312.contigs.RAST.CDS.2654, ERR1022312.contigs.RAST.CDS.1618, ERR1022312.contigs.RAST.CDS.2451, ERR1022312.contigs.RAST.CDS.3662, ERR1022312.contigs.RAST.CDS.3661, ERR1022312.contigs.RAST.CDS.164, ERR1022312.contigs.RAST.CDS.1377